Organism: Rattus rattus
Source: Rat Genome Database Pathway Ontology annotations
Evidence codes: ISO sequence orthology

Genes annotated directly: ISO from SMPDB (30):
Nr3c2 Aqp3 Slc12a3 Slc12a6 Slc7a7 Atp1b2 Slc7a9 Slc22a2 Slc38a4 Atp1b3 Slc14a2 Slc22a6 Atp1a1 Slc3a1 Atp1b4 Slc7a6 Slc7a5 Fxyd2 Slc7a8 Aqp1 Scnn1g Slc3a2 Scnn1a Atp1a3 Aqp2
Slc12a1 Slc6a20 Atp1b1 Slc1a1 Scnn1b

Pathway: eplerenone pharmacodynamics pathway
The pathway of eplerenone-target interaction and of the biochemical or physiological responses to drug. Eplerenone is an antagonist of the mineralocorticoid receptor and indicated for the reduction of cardiovascular death risk in people with heart failure.  Genetic variations can cause differences in the response of the organism to the drug.
Identifier: PW:0002273
Parent terms: is a eplerenone drug pathway
